Organism: Lonicera japonica
Source: MapMan bin assignment (PLAZA 5.0)

Genes assigned to this bin (1):
- Lj2C1106T0

MapMan bin: Photosynthesis > photophosphorylation > chlororespiration > NADH dehydrogenase-like (NDH) complex > subcomplex A > component NdhN
Identifier: 1.1.8.1.2.7
Parent bin: Photosynthesis > photophosphorylation > chlororespiration > NADH dehydrogenase-like (NDH) complex > subcomplex A
